Pathway: Hepatitis C - Camelus ferus (Wild Bactrian camel)
KEGG pathway cfr05160
Organism: Camelus ferus (Wild Bactrian camel) (Eukaryotes > Animals > Mammals > Artiodactyla)
Projected from a reference pathway through KEGG orthologs, so not all of it need apply to this organism.
Class: Human Diseases > Infectious disease: viral

Hepatitis C virus (HCV) is a major cause of chronic liver disease. The HCV employ several strategies to perturb host cell immunity. After invasion, HCV RNA genome functions directly as an mRNA in the cytoplasm of the host cell and forms membrane-associated replication complexes along with non-structural proteins. Viral RNA can trigger the RIG-I pathway and interferon production during this process. Translated HCV protein products regulate immune response to inhibit the action of interferon. HCV core and NS5A proteins appear to be the most important molecules with regulatory functions that modulate transcription, cellular proliferation, and apoptosis.

[Interactions and regulation (reference wiring, genes placed by orthology)]
* Key: -> activation, -| inhibition, => induced expression, =| repressed expression, --- binding, -+- dissociation, ..> indirect effect, -/- lost interaction, ... state change.
* 2-5A -> OAS1; RNASEL
* RIGI -> MAVS
* MAVS -> CHUK/IKBKB/IKBKG (indirect effect)
* MAVS --- TRAF3
* TRAF3 -> the complex of TBK1 + IKBKE (indirect effect)
* the complex of TBK1 + IKBKE -> IRF3/IRF7 (phosphorylation)
* IRF3/IRF7 => IFNB1 group (IFNB1, 102519964 [IFNA], 102513158 [IFNA], 102516460 [IFNA], 106730619 [IFNA], 102513056 [IFNA], 102512333 [IFNA], 116663075 [IFNA], 116663078 [IFNA]); IFNG; TNF; CXCL10
* CHUK/IKBKB/IKBKG phosphorylates NFKBIA
* NFKB1/RELA -+- NFKBIA
* NFKB1/RELA => TNF; CXCL10
* EIF2AK1 group (EIF2AK1, EIF2AK2, EIF2AK3, EIF2AK4) -> 102519027 [IFIT1]; EIF2S1
* EIF2AK1 group -> CHUK/IKBKB/IKBKG (phosphorylation)
* 102519027 [IFIT1] -| 102516301 [EIF3E]
* TLR3 -> TICAM1
* TICAM1 -> TRAF3; the complex of TRAF6 + RIPK1
* IFNB1 group -> the complex of IFNAR1 + IFNAR2
* the complex of IFNAR1 + IFNAR2 --- JAK1/TYK2
* JAK1/TYK2 -> STAT1/STAT2 (phosphorylation)
* STAT1/STAT2 --- IRF9
* IRF9 => OAS1; EIF2AK1 group; 102519027 [IFIT1]; IRF7; 102508392 [MX] group (102508392 [MX], 102516300 [MX], 116657999 [MX], 116662665 [MX]); RSAD2
* SOCS3 -| STAT1/STAT2
* EGF -> EGFR
* EGFR --- GRB2
* GRB2 --- SOS1/SOS2
* SOS1/SOS2 -> HRAS/KRAS/NRAS
* HRAS/KRAS/NRAS -> BRAF/RAF1/ARAF
* BRAF/RAF1/ARAF -> MAP2K1/MAP2K2
* MAP2K1/MAP2K2 -> MAPK1/MAPK3 (phosphorylation)
* PIK3R2 group (PIK3R2, PIK3R1, PIK3CA, PIK3CD, PIK3CB, 102505690 [PIK3R1_2_3]) -> Phosphatidylinositol-3,4,5-trisphosphate
* Phosphatidylinositol-3,4,5-trisphosphate -> AKT2 group (AKT2, AKT3, AKT1, 102519101 [AKT]) (phosphorylation)
* AKT2 group -| GSK3B; BAD; CDKN1A (phosphorylation)
* GSK3B -| CTNNB1
* PPP2R1B group (PPP2R1B, PPP2R1A, PPP2R2B, PPP2R2C, PPP2R2A, PPP2CA, PPP2CB) -| STAT1/STAT2 (indirect effect)
* PIAS1 -| STAT1/STAT2
* YWHAQ group (YWHAQ, YWHAB, YWHAZ, YWHAE, YWHAG, YWHAH, 102524496 [YWHAE], 116661575 [YWHAG_H]) -| BRAF/RAF1/ARAF
* TNF -> TNFRSF1A
* TNFRSF1A --- TRADD
* TRADD -> TRAF2; FADD
* TRAF2 -> CHUK/IKBKB/IKBKG (indirect effect)
* CHUK/IKBKB/IKBKG -> NFKBIA
* FADD -> CASP8
* CASP8 -> BID; CASP3
* BID -> 102512073 [BAX]; BAK1
* BAK1 -> 102524306 [CYC]/116663281 [CYC]/116663681 [CYC]
* 102524306 [CYC]/116663281 [CYC]/116663681 [CYC] -> CASP9
* CASP9 -> CASP3
* 102512073 [BAX] -> 102524306 [CYC]/116663281 [CYC]/116663681 [CYC]
* TP53 => CDKN1A
* CDKN1A -| CDK2/CDK4/CDK6
* CDK2/CDK4/CDK6 -> RB1
* RB1 -+- E2F1/E2F2/E2F3
* PSME3/102524056 [PSME3]/116658678 [PSME3] -> the complex of RXRA + NR1H3
* the complex of RXRA + NR1H3 => CCND1; CDK4; MYC
* the complex of RXRA + PPARA => CCND1; CDK4; MYC
* FASLG -> FAS
* FAS -> FADD
* CFLAR -| CASP8
* APAF1 --- CASP9

[Genes]
* LDLR (102506814): low-density lipoprotein receptor isoform X1 [K12473]
* SCARB1 (102512545): LOW QUALITY PROTEIN: scavenger receptor class B member 1 [K13885]
* CD81 (116666551): CD81 antigen [K06508]
* CLDN19 (102517227): claudin-19 isoform X2 [K06087]
* CLDN34 (116656633): claudin-34 isoform X1 [K06087]
* CLDN20 (102521570): LOW QUALITY PROTEIN: claudin-20 [K06087]
* CLDN14 (102521251): claudin-14 [K06087]
* CLDN7 (102517494): claudin-7 [K06087]
* CLDN6 (102522374): claudin-6 [K06087]
* CLDN9 (102522633): claudin-9 [K06087]
* CLDN18 (102517174): claudin-18 isoform X1 [K06087]
* CLDN15 (102506216): claudin-15 [K06087]
* CLDN3 (102514218): claudin-3 [K06087]
* CLDN4 (102514458): claudin-4 [K06087]
* CLDN25 (102508764): putative claudin-25 [K06087]
* CLDN23 (102514640): claudin-23 [K06087]
* 102521584: putative claudin-24 [K06087]
* CLDN16 (102517146): LOW QUALITY PROTEIN: claudin-16 [K06087]
* CLDN1 (102516888): claudin-1 [K06087]
* CLDN11 (102523179): claudin-11 [K06087]
* CLDN10 (102520318): claudin-10 isoform X1 [K06087]
* 106730937: putative claudin-25 [K06087]
* CLDN8 (102523383): claudin-8 [K06087]
* CLDN17 (102523136): claudin-17 [K06087]
* CLDN2 (102515148): claudin-2 [K06087]
* CLDN12 (102508100): claudin-12 [K06087]
* 116660018: claudin-22-like [K06087]
* CLDN5 (116660982): claudin-5 [K06087]
* OCLN (102524099): occludin [K06088]
* OAS1 (102524147): LOW QUALITY PROTEIN: 2'-5'-oligoadenylate synthase 1 [K14216; EC 2.7.7.84]
* RNASEL (102512334): LOW QUALITY PROTEIN: 2-5A-dependent ribonuclease [K01165]
* RIGI (102524392): probable ATP-dependent RNA helicase DDX58 isoform X1 [K12646; EC 5.6.2.6]
* MAVS (102509188): mitochondrial antiviral-signaling protein isoform X1 [K12648]
* TRAF3 (102515034): TNF receptor-associated factor 3 isoform X1 [K03174]
* TBK1 (102514948): serine/threonine-protein kinase TBK1 isoform X1 [K05410; EC 2.7.11.10]
* IKBKE (102519234): inhibitor of nuclear factor kappa-B kinase subunit epsilon isoform X1 [K07211; EC 2.7.11.10]
* IRF3 (102506077): interferon regulatory factor 3 isoform X1 [K05411]
* IRF7 (116666573): interferon regulatory factor 7 [K09447]
* 102519964: interferon alpha-1-like [K05414]
* 102513158: LOW QUALITY PROTEIN: interferon alpha-14 [K05414]
* 102516460: interferon alpha-14-like [K05414]
* 106730619: LOW QUALITY PROTEIN: interferon alpha-14-like [K05414]
* 102513056: interferon alpha-3-like [K05414]
* 102512333: interferon alpha-1-like [K05414]
* 116663075: interferon alpha-1-like [K05414]
* 116663078: interferon alpha-1-like [K05414]
* IFNB1 (102513411): interferon beta [K05415]
* IFNG (102504614): interferon gamma [K04687]
* TLR3 (102511862): toll-like receptor 3 [K05401]
* TICAM1 (102522409): TIR domain-containing adapter molecule 1 [K05842]
* TRAF6 (102520181): TNF receptor-associated factor 6 [K03175; EC 2.3.2.27]
* RIPK1 (102516401): receptor-interacting serine/threonine-protein kinase 1 isoform X1 [K02861; EC 2.7.11.1]
* CHUK (102503497): inhibitor of nuclear factor kappa-B kinase subunit alpha isoform X1 [K04467; EC 2.7.11.10]
* IKBKB (102508142): inhibitor of nuclear factor kappa-B kinase subunit beta [K07209; EC 2.7.11.10]
* IKBKG (102519782): NF-kappa-B essential modulator isoform X1 [K07210]
* NFKBIA (102519409): NF-kappa-B inhibitor alpha [K04734]
* NFKB1 (102505905): nuclear factor NF-kappa-B p105 subunit isoform X1 [K02580]
* RELA (102506204): transcription factor p65 isoform X1 [K04735]
* TNF (102510424): tumor necrosis factor [K03156]
* CXCL10 (102511430): C-X-C motif chemokine 10 [K12671]
* EIF2AK1 (102510552): eukaryotic translation initiation factor 2-alpha kinase 1 isoform X1 [K16194; EC 2.7.11.1]
* EIF2AK2 (102517994): interferon-induced, double-stranded RNA-activated protein kinase isoform X1 [K16195; EC 2.7.11.1]
* EIF2AK3 (102523410): eukaryotic translation initiation factor 2-alpha kinase 3 isoform X1 [K08860; EC 2.7.11.1]
* EIF2AK4 (102508577): LOW QUALITY PROTEIN: eIF-2-alpha kinase GCN2 [K16196; EC 2.7.11.1]
* 102519027: interferon-induced protein with tetratricopeptide repeats 1 [K14217]
* 102516301: eukaryotic translation initiation factor 3 subunit E [K03250]
* EIF2S1 (102518617): eukaryotic translation initiation factor 2 subunit 1 [K03237]
* STAT3 (102520228): signal transducer and activator of transcription 3 isoform X4 [K04692]
* SOCS3 (102518913): suppressor of cytokine signaling 3 [K04696]
* IFNAR1 (102523764): LOW QUALITY PROTEIN: interferon alpha/beta receptor 1 [K05130]
* IFNAR2 (102518206): interferon alpha/beta receptor 2 [K05131]
* JAK1 (102519873): tyrosine-protein kinase JAK1 [K11217; EC 2.7.10.2]
* TYK2 (102509319): non-receptor tyrosine-protein kinase TYK2 isoform X1 [K11219; EC 2.7.10.2]
* STAT1 (102509999): signal transducer and activator of transcription 1-alpha/beta isoform X4 [K11220]
* STAT2 (102510903): LOW QUALITY PROTEIN: signal transducer and activator of transcription 2 [K11221]
* IRF9 (102520142): interferon regulatory factor 9 [K04693]
* 102508392: LOW QUALITY PROTEIN: interferon-induced GTP-binding protein Mx1 [K14754]
* 102516300: interferon-induced GTP-binding protein Mx2 [K14754]
* 116657999: LOW QUALITY PROTEIN: interferon-induced GTP-binding protein Mx1-like [K14754]
* 116662665: LOW QUALITY PROTEIN: interferon-induced GTP-binding protein Mx2-like [K14754]
* RSAD2 (102514511): radical S-adenosyl methionine domain-containing protein 2 [K15045]
* PPP2R1B (102505057): serine/threonine-protein phosphatase 2A 65 kDa regulatory subunit A beta isoform isoform X1 [K03456]
* PPP2R1A (102509649): serine/threonine-protein phosphatase 2A 65 kDa regulatory subunit A alpha isoform [K03456]
* PPP2R2B (102517457): serine/threonine-protein phosphatase 2A 55 kDa regulatory subunit B beta isoform isoform X3 [K04354]
* PPP2R2C (102509034): protein phosphatase 2, regulatory subunit B, gamma isoform X1 [K04354]
* PPP2R2A (102514622): serine/threonine-protein phosphatase 2A 55 kDa regulatory subunit B alpha isoform isoform X3 [K04354]
* PPP2CA (106728419): serine/threonine-protein phosphatase 2A catalytic subunit alpha isoform [K04382; EC 3.1.3.16]
* PPP2CB (102509650): serine/threonine-protein phosphatase 2A catalytic subunit beta isoform [K04382; EC 3.1.3.16]
* PIAS1 (102517706): E3 SUMO-protein ligase PIAS1 isoform X1 [K04706; EC 2.3.2.-]
* EGF (102523769): pro-epidermal growth factor isoform X1 [K04357]
* EGFR (102504272): LOW QUALITY PROTEIN: epidermal growth factor receptor [K04361; EC 2.7.10.1]
* GRB2 (102515306): growth factor receptor-bound protein 2 [K04364]
* SOS1 (102507247): son of sevenless homolog 1 isoform X1 [K03099]
* SOS2 (102517014): son of sevenless homolog 2 [K03099]
* HRAS (102524334): GTPase HRas isoform X1 [K02833]
* KRAS (102516372): GTPase KRas isoform X1 [K07827]
* NRAS (102509562): GTPase NRas [K07828]
* BRAF (102524100): serine/threonine-protein kinase B-raf [K04365; EC 2.7.11.1]
* RAF1 (102517521): RAF proto-oncogene serine/threonine-protein kinase isoform X1 [K04366; EC 2.7.11.1]
* ARAF (102506774): serine/threonine-protein kinase A-Raf isoform X1 [K08845; EC 2.7.11.1]
* YWHAQ (102509055): 14-3-3 protein theta [K16197]
* YWHAB (102513317): 14-3-3 protein beta/alpha [K16197]
* YWHAZ (102516588): 14-3-3 protein zeta/delta [K16197]
* YWHAE (102513261): 14-3-3 protein epsilon isoform X1 [K06630]
* 102524496: LOW QUALITY PROTEIN: 14-3-3 protein epsilon-like [K06630]
* YWHAG (102509328): 14-3-3 protein gamma [K16198]
* YWHAH (102518929): LOW QUALITY PROTEIN: 14-3-3 protein eta [K16198]
* 116661575: 14-3-3 protein eta-like [K16198]
* MAP2K1 (102515937): dual specificity mitogen-activated protein kinase kinase 1 [K04368; EC 2.7.12.2]
* MAP2K2 (102511209): dual specificity mitogen-activated protein kinase kinase 2 isoform X1 [K04369; EC 2.7.12.2]
* MAPK1 (102517586): mitogen-activated protein kinase 1 [K04371; EC 2.7.11.24]
* MAPK3 (102521659): mitogen-activated protein kinase 3 [K04371; EC 2.7.11.24]
* PIK3R2 (102513205): phosphatidylinositol 3-kinase regulatory subunit beta isoform X1 [K02649]
* 102505690: phosphoinositide-3-kinase regulatory subunit alpha/beta/delta [K02649]
* PIK3R1 (102520923): phosphatidylinositol 3-kinase regulatory subunit alpha isoform X2 [K02649]
* PIK3CA (102523502): phosphatidylinositol 4,5-bisphosphate 3-kinase catalytic subunit alpha isoform [K00922; EC 2.7.1.153]
* PIK3CD (102518643): LOW QUALITY PROTEIN: phosphatidylinositol 4,5-bisphosphate 3-kinase catalytic subunit delta isoform [K00922; EC 2.7.1.153]
* PIK3CB (102519994): phosphatidylinositol 4,5-bisphosphate 3-kinase catalytic subunit beta isoform [K00922; EC 2.7.1.153]
* AKT2 (102503460): RAC-beta serine/threonine-protein kinase isoform X1 [K04456; EC 2.7.11.1]
* AKT3 (102515350): RAC-gamma serine/threonine-protein kinase isoform X1 [K04456; EC 2.7.11.1]
* 102519101: RAC-gamma serine\/threonine-protein kinase-like [K04456; EC 2.7.11.1]
* AKT1 (106729149): LOW QUALITY PROTEIN: RAC-alpha serine/threonine-protein kinase [K04456; EC 2.7.11.1]
* GSK3B (102504696): glycogen synthase kinase-3 beta isoform X1 [K03083; EC 2.7.11.26]
* CTNNB1 (102508568): catenin beta-1 [K02105]
* BAD (102523295): bcl2-associated agonist of cell death isoform X2 [K02158]
* CDKN1A (102509404): cyclin-dependent kinase inhibitor 1 isoform X2 [K06625]
* TP53 (102524476): cellular tumor antigen p53 [K04451]
* CDK2 (102504649): cyclin-dependent kinase 2 isoform X1 [K02206; EC 2.7.11.22]
* CDK4 (102522300): cyclin-dependent kinase 4 [K02089; EC 2.7.11.22]
* CDK6 (102520456): cyclin-dependent kinase 6 isoform X1 [K02091; EC 2.7.11.22]
* RB1 (102516870): retinoblastoma-associated protein isoform X1 [K06618]
* E2F1 (102517851): transcription factor E2F1 [K17454]
* E2F2 (102515523): transcription factor E2F2 [K09389]
* E2F3 (102513737): transcription factor E2F3 isoform X1 [K06620]
* TNFRSF1A (102508884): tumor necrosis factor receptor superfamily member 1A isoform X1 [K03158]
* TRADD (102508761): tumor necrosis factor receptor type 1-associated DEATH domain protein [K03171]
* TRAF2 (102511649): TNF receptor-associated factor 2 isoform X1 [K03173; EC 2.3.2.27]
* FASLG (102503604): tumor necrosis factor ligand superfamily member 6 [K04389]
* FAS (102518538): tumor necrosis factor receptor superfamily member 6 isoform X1 [K04390]
* FADD (102519266): FAS-associated death domain protein [K02373]
* CASP8 (102508224): caspase-8 [K04398; EC 3.4.22.61]
* CASP3 (102520133): caspase-3 [K02187; EC 3.4.22.56]
* CFLAR (102508474): CASP8 and FADD-like apoptosis regulator isoform X3 [K04724]
* BID (102522363): BH3-interacting domain death agonist isoform X1 [K04726]
* 102512073: ferritin light chain isoform X1 [K02159]
* BAK1 (102513729): bcl-2 homologous antagonist/killer isoform X1 [K14021]
* 102524306: cytochrome c [K08738]
* 116663281: cytochrome c [K08738]
* 116663681: cytochrome c [K08738]
* APAF1 (102516966): apoptotic protease-activating factor 1 isoform X3 [K02084]
* CASP9 (102519816): caspase-9 isoform X1 [K04399; EC 3.4.22.62]
* PSME3 (102515295): proteasome activator complex subunit 3 [K06698]
* 102524056: LOW QUALITY PROTEIN: proteasome activator complex subunit 3-like [K06698]
* 116658678: proteasome activator complex subunit 3-like [K06698]
* RXRA (102518674): retinoic acid receptor RXR-alpha isoform X1 [K08524]
* PPARA (102517671): LOW QUALITY PROTEIN: peroxisome proliferator-activated receptor alpha [K07294]
* NR1H3 (102524294): oxysterols receptor LXR-alpha isoform X1 [K08536]
* CCND1 (102518309): G1/S-specific cyclin-D1 [K04503]
* MYC (102511086): myc proto-oncogene protein [K04377]

[Compounds on the reference map, across all species]
Phosphatidylinositol-3,4,5-trisphosphate; 2-5A

[Related pathways]
* PPAR signaling pathway; MAPK signaling pathway; Endocytosis; Apoptosis; Cell adhesion molecules; Toll-like receptor signaling pathway; RIG-I-like receptor signaling pathway; JAK-STAT signaling pathway; TNF signaling pathway
